# Drug metabolism - other enzymes - Dipodomys merriami (Merriam's kangaroo rat)
KEGG pathway dmer00983
Organism: Dipodomys merriami (Merriam's kangaroo rat) (Eukaryotes > Animals > Mammals > Rodents)
Genes are placed on KEGG's reference pathway by orthology. The organism may not use every step.
Only part of this genome's gene assignments is listed here.
Class: Metabolism > Xenobiotics biodegradation and metabolism

[Reactions]
* Capecitabine (JAN/USP/INN) => 5'-Deoxy-5-fluorocytidine. Capecitabine + H2O <=> 5'-Deoxy-5-fluorocytidine + 1-Pentanol + CO2 (R08220, EC 3.1.1.1). Catalysed by carboxylesterase 1: 138806903.
* 5'-Deoxy-5-fluorocytidine => Doxifluridine (JP19/INN). 5'-Deoxy-5-fluorocytidine + H2O <=> 5'-Deoxy-5-fluorouridine + Ammonia (R08221, EC 3.5.4.5). Catalysed by cytidine deaminase: Cda (138838352).
* Fluorouracil (JP19/USP/INN) => 5,6-Dihydro-5-fluorouracil. 5-FU + NADPH + H+ <=> 5,6-Dihydro-5-fluorouracil + NADP+ (R08226, EC 1.3.1.2). Catalysed by dihydropyrimidine dehydrogenase (NADP+): Dpyd (138817299).
* 5,6-Dihydro-5-fluorouracil => alpha-Fluoro-beta-ureidopropionic acid. 5,6-Dihydro-5-fluorouracil + H2O <=> alpha-Fluoro-beta-ureidopropionic acid (R08227, EC 3.5.2.2). Catalysed by dihydropyrimidinase: Dpys (138805932).
* alpha-Fluoro-beta-ureidopropionic acid => alpha-Fluoro-beta-alanine. alpha-Fluoro-beta-ureidopropionic acid + H2O <=> alpha-Fluoro-beta-alanine + CO2 + Ammonia (R08228, EC 3.5.1.6). Catalysed by beta-ureidopropionase: Upb1 (138808332).
* Fluorouracil (JP19/USP/INN) <=> 5-Fluorouridine. 5-FU + alpha-D-Ribose 1-phosphate <=> 5-Fluorouridine + Orthophosphate (R08229, EC 2.4.2.3). Catalysed by uridine phosphorylase: 138821801, Upp1 (138822062), Upp2 (138827294).
* 5-Fluorouridine => 5-Fluorouridine monophosphate. 5-Fluorouridine + ATP <=> 5-Fluorouridine monophosphate + ADP (R08232, EC 2.7.1.48). Catalysed by uridine kinase: Uck1 (138822232).
* 5-Fluorouridine monophosphate => 5-Fluorouridine diphosphate. ATP + 5-Fluorouridine monophosphate <=> ADP + 5-Fluorouridine diphosphate (R11891, EC 2.7.4.14). Catalysed by UMP-CMP kinase: Cmpk1 (138803367).
* 5-Fluorouridine diphosphate => 5-Fluorodeoxyuridine diphosphate. 5-Fluorodeoxyuridine diphosphate + Thioredoxin disulfide + H2O <=> 5-Fluorouridine diphosphate + Thioredoxin (R11893, EC 1.17.4.1). Catalysed by ribonucleoside-diphosphate reductase subunit M1: Rrm1 (138836454); ribonucleoside-diphosphate reductase subunit M2: Rrm2b (138805911), Rrm2 (138822469).
* 5-Fluorodeoxyuridine diphosphate => 5-Fluorodeoxyuridine triphosphate. ATP + 5-Fluorodeoxyuridine diphosphate <=> ADP + 5-Fluorodeoxyuridine triphosphate (R11895, EC 2.7.4.6). Catalysed by nucleoside-diphosphate kinase: Nme6 (138823938), 138825418.
* 5-Fluorodeoxyuridine triphosphate => 5-Fluorodeoxyuridine monophosphate. 5-Fluorodeoxyuridine triphosphate + H2O <=> 5-Fluorodeoxyuridine monophosphate + Diphosphate (R11896, EC 3.6.1.23). Catalysed by dUTP diphosphatase: 138816710, Dut (138830168).
* 5-Fluorodeoxyuridine monophosphate => 5-Fluorodeoxyuridine diphosphate. ATP + 5-Fluorodeoxyuridine monophosphate <=> ADP + 5-Fluorodeoxyuridine diphosphate (R11892, EC 2.7.4.14). Catalysed by UMP-CMP kinase: Cmpk1.
* 5-Fluorouridine diphosphate => 5-Fluorouridine triphosphate. ATP + 5-Fluorouridine diphosphate <=> ADP + 5-Fluorouridine triphosphate (R11894, EC 2.7.4.6). Catalysed by nucleoside-diphosphate kinase: Nme6, 138825418.
* Floxuridine (USP/INN) => 5-Fluorodeoxyuridine monophosphate. 5-Fluorodeoxyuridine + ATP <=> 5-Fluorodeoxyuridine monophosphate + ADP (R08233, EC 2.7.1.21). Catalysed by thymidine kinase: 138815451.
* Fluorouracil (JP19/USP/INN) => 5-Fluorouridine monophosphate. 5-FU + 5-Phospho-alpha-D-ribose 1-diphosphate <=> 5-Fluorouridine monophosphate + Diphosphate (R08231, EC 2.4.2.10). Catalysed by uridine monophosphate synthetase: Umps (138832283).
* Mercaptopurine (INN) => 6-Thiourate. 6-Mercaptopurine + 2 H2O + 2 Oxygen <=> 6-Thiourate + 2 Hydrogen peroxide (R08235, EC 1.17.3.2). Catalysed by xanthine dehydrogenase/oxidase: Xdh (138829174).
* Mercaptopurine (INN) => 6-Methylmercaptopurine. 6-Mercaptopurine + S-Adenosyl-L-methionine <=> 6-Methylmercaptopurine + S-Adenosyl-L-homocysteine (R08236, EC 2.1.1.67). Catalysed by thiopurine S-methyltransferase: Tpmt (138828415).
* 6-Methylmercaptopurine => 6-Methylthiopurine 5'-monophosphate ribonucleotide. 6-Methylmercaptopurine + 5-Phospho-alpha-D-ribose 1-diphosphate <=> 6-Methylthiopurine 5'-monophosphate ribonucleotide + Diphosphate (R08238, EC 2.4.2.8). Catalysed by hypoxanthine phosphoribosyltransferase: Hprt1 (138840050).
* Mercaptopurine (INN) => 6-Thioinosine-5'-monophosphate. 6-Mercaptopurine + 5-Phospho-alpha-D-ribose 1-diphosphate <=> 6-Thioinosine-5'-monophosphate + Diphosphate (R08237, EC 2.4.2.8). Catalysed by hypoxanthine phosphoribosyltransferase: Hprt1.
* 6-Thioinosine-5'-monophosphate => 6-Methylthiopurine 5'-monophosphate ribonucleotide. 6-Thioinosine-5'-monophosphate + S-Adenosyl-L-methionine <=> 6-Methylthiopurine 5'-monophosphate ribonucleotide + S-Adenosyl-L-homocysteine (R08239, EC 2.1.1.67). Catalysed by thiopurine S-methyltransferase: Tpmt.
* 6-Thioinosine-5'-monophosphate => 6-Thioxanthine 5'-monophosphate. 6-Thioinosine-5'-monophosphate + NAD+ + H2O <=> 6-Thioxanthine 5'-monophosphate + NADH + H+ (R08240, EC 1.1.1.205). Catalysed by IMP dehydrogenase: 138824063.
* 6-Thioxanthine 5'-monophosphate => 6-Thioguanosine monophosphate. 6-Thioxanthine 5'-monophosphate + ATP + L-Glutamine + H2O <=> 6-Thioguanosine monophosphate + AMP + Diphosphate + L-Glutamate (R08244, EC 6.3.5.2). Catalysed by GMP synthase (glutamine-hydrolysing): 138812149.
* 6-Thioguanosine monophosphate => 6-Methylthioguanosine monophosphate. 6-Thioguanosine monophosphate + S-Adenosyl-L-methionine <=> 6-Methylthioguanosine monophosphate + S-Adenosyl-L-homocysteine (R08246, EC 2.1.1.67). Catalysed by thiopurine S-methyltransferase: Tpmt.
* 6-Mercaptopurine ribonucleoside triphosphate => 6-Thioinosine-5'-monophosphate. 6-Mercaptopurine ribonucleoside triphosphate + H2O <=> 6-Thioinosine-5'-monophosphate + Diphosphate (R08243, EC 3.6.1.66). Catalysed by XTP/dITP diphosphohydrolase: Itpa (138816797).
* Tioguanine (INN) => 6-Thioguanosine monophosphate. Thioguanine + 5-Phospho-alpha-D-ribose 1-diphosphate <=> 6-Thioguanosine monophosphate + Diphosphate (R08245, EC 2.4.2.8). Catalysed by hypoxanthine phosphoribosyltransferase: Hprt1.
* N-Acetylisoniazid => Isonicotinic acid + Acetylhydrazine. N-Acetylisoniazid + H2O <=> Acetylhydrazine + Isonicotinic acid (R08249, EC 3.1.1.1). Catalysed by carboxylesterase 1: 138806903.
* Acetylhydrazine => Hepatotoxins. Acetylhydrazine + NADPH + H+ + Oxygen <=> Hepatotoxins + NADP+ + H2O (R11904, EC 1.14.14.-). Catalysed by cytochrome P450 family 2 subfamily E1: 138818555, 138822588.
* Hepatotoxins => R-S-Glutathione. Hepatotoxins + Glutathione <=> R-S-Glutathione (R11905, EC 2.5.1.18). Catalysed by glutathione S-transferase: Gsto2 (138808013), Gsto1 (138808024), 138808342, 138808343, 138808496, 138816463, 138816464, 138816466, 138816467, 138816468, 138816469, 138816470, 138816471, 138816472, 138816476, Mgst1 (138820113), Gsta4 (138823743), 138823744, 138823746, 138823747, Mgst2 (138826758), Mgst3 (138835702); glutathione S-transferase P: 138818594, 138818831.
* Isoniazid (JP19/USP/INN) => Hydrazine + Isonicotinic acid. Isoniazid + H2O <=> Isonicotinic acid + Hydrazine (R08251, EC 3.1.1.1). Catalysed by carboxylesterase 1: 138806903.
* Irinotecan (INN) => SN-38. Irinotecan + H2O <=> SN-38 + 1,4'-Bipiperidine-1'-carboxylic acid (R08255, EC 3.1.1.1). Catalysed by carboxylesterase 1: 138806903.
* SN-38 => SN38 glucuronide. SN-38 + UDP-glucuronate <=> SN38 glucuronide + UDP (R08259, EC 2.4.1.17). Catalysed by glucuronosyltransferase: 138820565, 138820870, 138820876, 138821019.
* SN38 glucuronide => SN-38. SN38 glucuronide + H2O <=> SN-38 + D-Glucuronate (R08260, EC 3.2.1.31). Catalysed by beta-glucuronidase: Gusb (138836922).
* NPC => SN-38. NPC + H2O <=> SN-38 + 4-Amino-1-piperidinecarboxylic acid (R08258, EC 3.1.1.1). Catalysed by carboxylesterase 1: 138806903.
* Isoniazid (JP19/USP/INN) => Isonicotinoyl radical. Isoniazid + Hydrogen peroxide <=> Isonicotinoyl radical + Diimine + 2 H2O (R11906, EC 1.11.2.2). Catalysed by myeloperoxidase: Mpo (138830349).
